Phospholipid metabolism in Anaerococcus octavius

Class: Lipid metabolism. Proteins placed by automatic annotation (unreviewed entries).

Member: acyl phosphate:glycerol-3-phosphate acyltransferase (EC 2.3.1.275). Genes: plsY (CYJ34_03860, A0A2I1M9Y6)
  an acyl phosphate + sn-glycerol 3-phosphate = a 1-acyl-sn-glycero-3-phosphate + phosphate [RHEA:34075]
Member: phosphate acyltransferase (EC 2.3.1.274). Genes: plsX (CYJ34_07280, A0A2I1M6Q2)
  a fatty acyl-[ACP] + phosphate = an acyl phosphate + holo-[ACP] [RHEA:42292]
